Organism: Zea mays

Ligands in cell-cell communication lists:
B6U4D1: listed by PlantPhoneDB; from orthologs

Receptor: A0A1D6MFB9